# Protein biosynthesis > aminoacyl-tRNA synthetase activities > phenylalanine-tRNA ligase complex > alpha subunit

Organism: Galdieria sulphuraria
Source: MapMan bin assignment (Mercator4 X4, Ensembl Plants 39)

Genes assigned to this bin (1):
- Gasu_14160 (phenylalanyl-tRNA synthetase alpha chain)

Identifier: 17.2.16.1
Parent bin: Protein biosynthesis > aminoacyl-tRNA synthetase activities > phenylalanine-tRNA ligase complex
